Pathway: Efferocytosis - Triplophysa dalaica
KEGG pathway tdw04148
Organism: Triplophysa dalaica (Eukaryotes > Animals > Fishes > Cypriniformes)
Genes are placed on KEGG's reference pathway by orthology. The organism may not use every step.
Class: Cellular Processes > Transport and catabolism

## Interactions and regulation (reference wiring, genes placed by orthology)
  Key: -> activation, -| inhibition, => induced expression, =| repressed expression, --- binding, -+- dissociation, ..> indirect effect, -/- lost interaction, ... state change.
  casp3b/casp3a -> xkr9 group (xkr9, xkr7b, xkr7a, xkr4, xkr6b, xkr6a)
  casp3b/casp3a -| atp8a2 group (atp8a2, atp8a1, atp11b, atp11c, atp11a)
  xkr9 group --- bsg
  xkr9 group ... Phosphatidylserine
  Phosphatidylserine --- mfge8b/mfge8a; gas6; pros1; adgrb1a/130415962 [ADGRB1]; havcr1; stab1/stab2/130430041 [STAB1]
  mfge8b/mfge8a --- itgav
  itgav --- itgb3a/itgb3b/itgb5
  itgb3a/itgb3b/itgb5 --- ptk2aa/ptk2ab
  ptk2aa/ptk2ab phosphorylates bcar1
  bcar1 --- crkl/crk
  crkl/crk -> dock1 (binding/association)
  dock1 -> rac1b/rac1a
  rac1b/rac1a -> abca7/abca1a/abca1b
  gas6 --- mertka; 130428323 [AXL]; tyro3
  mertka -> mapk1/mapk3 (indirect effect)
  mapk1/mapk3 => ptgs2a/ptgs2b; atp2a2b group (atp2a2b, atp2a3, atp2a1, atp2a1l, atp2a2a, si:dkey-28b4.8) (indirect effect)
  ptgs2a/ptgs2b -> Prostaglandin E2 (indirect effect)
  Prostaglandin E2 -> ptger2a group (ptger2a, ptger4c, ptger4b, ptger4a)
  ptger2a group -> creb1a/creb1b (indirect effect)
  creb1a/creb1b => tgfb1b/tgfb1a
  atp2a2b group -| camk2a group (camk2a, camk2b2, camk2b1, camk2d1, camk2g2, camk2d2, camk2g1) (indirect effect)
  camk2a group phosphorylates mapk14b group (mapk14b, mapk12b, mapk11, mapk12a, mapk14a, mapk13, zgc:171775)
  mapk14b group phosphorylates mapkapk2b/mapkapk2a
  mapkapk2b/mapkapk2a ... alox5a group (alox5a, 130417024 [ALOX5], 130421067 [ALOX5], 130430244 [ALOX5], 130430247 [ALOX5], 130430795 [ALOX5]) (phosphorylation)
  pros1 --- mertka; tyro3
  havcr1 -> rac1b/rac1a
  stab1/stab2/130430041 [STAB1] --- gulp1b/gulp1a/130409313 [GULP1]
  gulp1b/gulp1a/130409313 [GULP1] -> rac1b/rac1a
  atp8a2 group --- cdc50c group (cdc50c, cdc50ab, tmem30b, cdc50aa)
  atp8a2 group ... Phosphatidylserine
  ATP --- p2ry12 group (p2ry12, 130435588 [P2RY2], 130435628 [P2RY2], 130435142 [P2RY6])
  UTP --- p2ry12 group
  Sphingosine 1-phosphate --- s1pr1
  s1pr1 -> nfatc2a group (nfatc2a, nfatc1, nfatc3b, nfatc3a, nfatc4, 130424484 [NFATC2])
  nfatc2a group => hif1al group (hif1al, hif1aa, hif1ab, arnt)
  hif1al group => epob/epoa
  epob/epoa --- epor
  epor -> jak2a/jak2b
  jak2a/jak2b phosphorylates mapk1/mapk3
  mapk1/mapk3 -> cebpb
  cebpb => pparg
  pparg --- rxraa/rxrga/rxrab
  pparg => mertka; gas6; mfge8b/mfge8a; cd36
  thbs1b/130436698 [THBS1] --- cd36
  cd36 -> map2k1/map2k2b/map2k2a (indirect effect)
  map2k1/map2k2b/map2k2a phosphorylates mapk1/mapk3
  ano6 group (ano6, ano3, ano5a, ano5b, ano11, ano7, ano9b, 130414515 [ANO9]) ... Phosphatidylserine
  calr3b/calr3a/calr --- lrp1ab/lrp1aa; c1qa/c1qc
  c1qa/c1qc --- lrp1ab/lrp1aa; scarf1
  lrp1ab/lrp1aa --- gulp1b/gulp1a/130409313 [GULP1]
  scarf1 --- gulp1b/gulp1a/130409313 [GULP1]
  pecam1b/pecam1a --- pecam1b/pecam1a
  pecam1b/pecam1a -> ptpn6
  adam17b group (adam17b, adam17a, adam10a, adam9b, adam9a, 130413805 [ADAM10], si:ch1073-396h14.1) -| mertka
  megf10/megf11 --- c1qa/c1qc; gulp1b/gulp1a/130409313 [GULP1]
  rab5aa group (rab5aa, rab5ab, rab5b, rab5c) --- tgfbrap1 group (tgfbrap1, vps8, vps11, vps16, vps18, vps33a, si:ch211-266g18.9)
  S-Adenosyl-L-methionine -> dnmt3aa/dnmt3ab
  dnmt3aa/dnmt3ab -| dusp4 group (dusp4, dusp7, dusp8a, dusp16, dusp5, dusp2) (indirect effect)
  dusp4 group -| mapk1/mapk3
  NAD+ -> sirt1
  sirt1 -> pbx1a/pbx1b
  pbx1a/pbx1b => il10
  slc66a1 ... L-Arginine
  vps11 group (vps11, vps16, vps18, vps33a, vps39, vps41) --- rab7a group (rab7a, rab7b, si:dkey-13a21.4, zgc:100918)
  lipf -> nr1h3; pparda/ppardb/pparg
  nr1h3 => abca7/abca1a/abca1b; tgfb1b/tgfb1a
  pla2g15 -> pparda/ppardb/pparg

## Genes
  130417024: polyunsaturated fatty acid 5-lipoxygenase-like [K00461; EC 1.13.11.34]
  130421067: polyunsaturated fatty acid 5-lipoxygenase-like [K00461; EC 1.13.11.34]
  130430244: polyunsaturated fatty acid 5-lipoxygenase-like [K00461; EC 1.13.11.34]
  130430247: polyunsaturated fatty acid 5-lipoxygenase-like [K00461; EC 1.13.11.34]
  130430795: polyunsaturated fatty acid 5-lipoxygenase-like [K00461; EC 1.13.11.34]
  alox5a (130431384): polyunsaturated fatty acid 5-lipoxygenase [K00461; EC 1.13.11.34]
  lipf (130439317): lysosomal acid lipase/cholesteryl ester hydrolase [K01052; EC 3.1.1.13]
  caspa (130433600): caspase a [K01370; EC 3.4.22.36]
  130433602: caspase a-like [K01370; EC 3.4.22.36]
  arg2 (130431336): arginase-2, mitochondrial [K01476; EC 3.5.3.1]
  arg1 (130438631): arginase-1 [K01476; EC 3.5.3.1]
  odc1 (130437268): ornithine decarboxylase [K01581; EC 4.1.1.17]
  casp3b (130438496): caspase-3b [K02187; EC 3.4.22.56]
  casp3a (130438623): caspase-3a [K02187; EC 3.4.22.56]
  panx1b (130419089): pannexin 1 [K03443]
  panx1a (130429130): pannexin 1 [K03443]
  pros1 (130413683): protein S [K03908]
  c1qa (130408045): complement C1q subcomponent subunit A [K03986]
  c1qc (130408037): complement C1q subcomponent subunit C [K03988]
  ptger2a (130437284): LOW QUALITY PROTEIN: prostaglandin E receptor 2a (subtype EP2) [K04259]
  ptger4c (130417823): prostaglandin E receptor 4 (subtype EP4) c [K04261]
  ptger4b (130419967): prostaglandin E receptor 4 (subtype EP4) b [K04261]
  ptger4a (130440106): prostaglandin E receptor 4 (subtype EP4) a [K04261]
  130435588: P2Y purinoceptor 2-like isoform X1 [K04269]
  130435628: P2Y purinoceptor 2-like [K04269]
  130435142: P2Y purinoceptor 3 [K04272]
  s1pr1 (130430794): sphingosine 1-phosphate receptor 1 [K04288]
  p2ry12 (130428562): P2Y purinoceptor 12 isoform X1 [K04298]
  map2k1 (130435775): dual specificity mitogen-activated protein kinase kinase 1 [K04368; EC 2.7.12.2]
  map2k2b (130418373): dual specificity mitogen-activated protein kinase kinase 2b [K04369; EC 2.7.12.2]
  map2k2a (130430266): dual specificity mitogen-activated protein kinase kinase 2a [K04369; EC 2.7.12.2]
  mapk1 (130419097): mitogen-activated protein kinase 1 [K04371; EC 2.7.11.24]
  mapk3 (130425784): mitogen-activated protein kinase 3 [K04371; EC 2.7.11.24]
  rac1b (130425769): ras-related C3 botulinum toxin substrate 1b [K04392]
  rac1a (130438845): ras-related C3 botulinum toxin substrate 1 [K04392]
  casp21 (130407942): caspase 7 [K04397; EC 3.4.22.60]
  casp7 (130439128): caspase 7 [K04397; EC 3.4.22.60]
  crkl (130408346): crk-like protein [K04438]
  crk (130429214): adapter molecule crk [K04438]
  zgc:171775 (130409790): STKc_p38 domain-containing protein [K04441; EC 2.7.11.24]
  mapk14b (130409970): mitogen-activated protein kinase 14B isoform X1 [K04441; EC 2.7.11.24]
  mapk12b (130420398): mitogen-activated protein kinase 12b isoform X1 [K04441; EC 2.7.11.24]
  mapk11 (130420400): mitogen-activated protein kinase 11 [K04441; EC 2.7.11.24]
  mapk12a (130435326): mitogen-activated protein kinase 12 [K04441; EC 2.7.11.24]
  mapk14a (130440306): mitogen-activated protein kinase 14A isoform X1 [K04441; EC 2.7.11.24]
  mapk13 (130440337): mitogen-activated protein kinase 13 [K04441; EC 2.7.11.24]
  mapkapk2b (130407033): MAP kinase-activated protein kinase 2b [K04443; EC 2.7.11.1]
  mapkapk2a (130410257): MAP kinase-activated protein kinase 2 [K04443; EC 2.7.11.1]
  nfatc1 (130415998): nuclear factor of activated T-cells, cytoplasmic 1 [K04446]
  jak2a (130407676): Janus kinase 2 [K04447; EC 2.7.10.2]
  jak2b (130419347): Janus kinase 2 [K04447; EC 2.7.10.2]
  dusp4 (130407851): dual specificity protein phosphatase 4 [K04459; EC 3.1.3.16, 3.1.3.48]
  dusp7 (130410278): dual specificity protein phosphatase 7 [K04459; EC 3.1.3.16, 3.1.3.48]
  dusp8a (130414016): dual specificity protein phosphatase 8 isoform X1 [K04459; EC 3.1.3.16, 3.1.3.48]
  dusp16 (130420615): dual specificity protein phosphatase 16 [K04459; EC 3.1.3.16, 3.1.3.48]
  dusp5 (130430766): dual specificity protein phosphatase 5 [K04459; EC 3.1.3.16, 3.1.3.48]
  dusp2 (130439897): dual specificity protein phosphatase 2 [K04459; EC 3.1.3.16, 3.1.3.48]
  pparda (130429768): peroxisome proliferator-activated receptor delta isoform X1 [K04504]
  ppardb (130440279): peroxisome proliferator-activated receptor delta b [K04504]
  camk2a (130407453): calcium/calmodulin-dependent protein kinase (CaM kinase) II [K04515; EC 2.7.11.17]
  camk2b2 (130412000): calcium/calmodulin-dependent protein kinase (CaM kinase) II [K04515; EC 2.7.11.17]
  camk2b1 (130418971): calcium/calmodulin-dependent protein kinase (CaM kinase) II [K04515; EC 2.7.11.17]
  camk2d1 (130429213): calcium/calmodulin-dependent protein kinase (CaM kinase) II [K04515; EC 2.7.11.17]
  camk2g2 (130431488): calcium/calmodulin-dependent protein kinase (CaM kinase) II [K04515; EC 2.7.11.17]
  camk2d2 (130434419): calcium/calmodulin-dependent protein kinase (CaM kinase) II [K04515; EC 2.7.11.17]
  camk2g1 (130438959): calcium/calmodulin-dependent protein kinase (CaM kinase) II [K04515; EC 2.7.11.17]
  lrp1ab (130409121): low-density lipoprotein receptor-related protein 1 [K04550]
  lrp1aa (130410619): low-density lipoprotein receptor-related protein 1 [K04550]
  130415962: adhesion G protein-coupled receptor B1-like [K04596]
  adgrb1a (130432832): adhesion G protein-coupled receptor B1 isoform X1 [K04596]
  130425928: sphingosine kinase [K04718; EC 2.7.1.91]
  sphk2 (130432492): sphingosine kinase [K04718; EC 2.7.1.91]
  epor (130426994): erythropoietin receptor [K05079]
  130428323: AXL receptor tyrosine kinase [K05115; EC 2.7.10.1]
  tyro3 (130437294): TYRO3 protein tyrosine kinase 3 [K05116; EC 2.7.10.1]
  mertka (130431928): c-mer proto-oncogene tyrosine kinase [K05117; EC 2.7.10.1]
  epob (130411965): erythropoietin [K05437]
  epoa (130418471): erythropoietin [K05437]
  il10 (130410311): interleukin 10 [K05443]
  gas6 (130413704): growth arrest-specific 6 [K05464]
  abca7 (130410749): ATP-binding cassette, subfamily A (ABC1), member 1 [K05641]
  abca1a (130413878): ATP-binding cassette, subfamily A (ABC1), member 1 [K05641]
  abca1b (130437606): ATP-binding cassette, subfamily A (ABC1), member 1 [K05641]
  ptpn6 (130432822): tyrosine-protein phosphatase non-receptor type 6 [K05697; EC 3.1.3.48]
  ptk2aa (130415882): focal adhesion kinase 1 [K05725; EC 2.7.10.2]
  ptk2ab (130433195): focal adhesion kinase 1 [K05725; EC 2.7.10.2]
  bcar1 (130435456): breast cancer anti-estrogen resistance 1 [K05726]
  atp2a2b (130408015): P-type Ca2+ transporter type 2A [K05853; EC 7.2.2.10]
  atp2a3 (130419101): P-type Ca2+ transporter type 2A [K05853; EC 7.2.2.10]
  atp2a1 (130425679): P-type Ca2+ transporter type 2A [K05853; EC 7.2.2.10]
  si:dkey-28b4.8 (130439113): P-type Ca2+ transporter type 2A [K05853; EC 7.2.2.10]
  atp2a1l (130439271): P-type Ca2+ transporter type 2A [K05853; EC 7.2.2.10]
  atp2a2a (130439929): P-type Ca2+ transporter type 2A [K05853; EC 7.2.2.10]
  creb1a (130407116): cyclic AMP-responsive element-binding protein 1a isoform X1 [K05870]
  creb1b (130427730): cyclic AMP-responsive element-binding protein 1b [K05870]
  adam17b (130434396): disintegrin and metalloproteinase domain-containing protein 17 [K06059; EC 3.4.24.86]
  adam17a (130437270): disintegrin and metalloproteinase domain-containing protein 17a [K06059; EC 3.4.24.86]
  pla2g15 (130414474): group XV phospholipase A2 [K06129; EC 3.1.1.5]
  cd36 (130420930): platelet glycoprotein 4 [K06259]
  pecam1b (130408517): platelet endothelial cell adhesion molecule isoform X1 [K06471]
  pecam1a (130426757): platelet endothelial cell adhesion molecule isoform X1 [K06471]
  itgav (130427235): integrin alpha-V isoform X1 [K06487]
  itgb3a (130425582): integrin beta-3a [K06493]
  itgb3b (130439166): integrin beta-3b [K06493]
  bsg (130429817): basigin isoform X1 [K06535]
  itgb5 (130427366): integrin beta-5 [K06588]
  130413805: disintegrin and metalloproteinase domain-containing protein 10-like [K06704; EC 3.4.24.81]
  adam10a (130423549): LOW QUALITY PROTEIN: disintegrin and metalloproteinase domain-containing protein 10 [K06704; EC 3.4.24.81]
  si:ch1073-396h14.1 (130429637): disintegrin and metalloproteinase domain-containing protein 10 [K06704; EC 3.4.24.81]
  adam9b (130439224): disintegrin and metalloproteinase domain-containing protein 9 [K06834; EC 3.4.24.-]
  adam9a (130440033): disintegrin and metalloproteinase domain-containing protein 9 [K06834; EC 3.4.24.-]
  ptpn11b (130409159): tyrosine-protein phosphatase non-receptor type 11 [K07293; EC 3.1.3.48]
  ptpn11a (130411660): tyrosine-protein phosphatase non-receptor type 11 [K07293; EC 3.1.3.48]
  slc2a1a (130409465): MFS transporter, SP family, solute carrier family 2 (facilitated glucose transporter), member 1 [K07299]
  slc2a1b (130424556): MFS transporter, SP family, solute carrier family 2 (facilitated glucose transporter), member 1 [K07299]
  slc2a1c (130436960): MFS transporter, SP family, solute carrier family 2 (facilitated glucose transporter), member 1 [K07299]
  rab14 (130419756): ras-related protein Rab-14 [K07881]
  rab14l (130420155): RAB14, member RAS oncogene family, like [K07881]
  rab5aa (130415325): RAB5A, member RAS oncogene family, a [K07887]
  rab5ab (130432898): RAB5A, member RAS oncogene family, b [K07887]
  rab5b (130427986): ras-related protein Rab-5B [K07888]
  rab5c (130425818): ras-related protein Rab-5C [K07889]
  si:dkey-13a21.4 (130409933): ras-related protein Rab-7a isoform X1 [K07897; EC 3.6.5.2]
  rab7a (130410225): ras-related protein Rab-7a [K07897; EC 3.6.5.2]
  zgc:100918 (130411344): ras-related protein rab7-like [K07897; EC 3.6.5.2]
  rab7b (130440192): ras-related protein Rab-7b [K07897; EC 3.6.5.2]
  calr3b (130418234): calreticulin 3b [K08057]
  calr3a (130429931): calreticulin 3a [K08057]
  calr (130440042): calreticulin [K08057]
  slc16a1a (130425033): MFS transporter, MCT family, solute carrier family 16 (monocarboxylic acid transporters), member 1 [K08179]
  slc16a1b (130439945): MFS transporter, MCT family, solute carrier family 16 (monocarboxylic acid transporters), member 1 [K08179]
  hif1al (130428342): LOW QUALITY PROTEIN: hypoxia inducible factor 1 subunit alpha, like [K08268]
  hif1aa (130431605): LOW QUALITY PROTEIN: hypoxia inducible factor 1 subunit alpha a [K08268]
  hif1ab (130433920): hypoxia inducible factor 1 subunit alpha b isoform X1 [K08268]
  si:dkey-165a24.9 (130425879): probable G-protein coupled receptor 132 [K08426]
  gpr132b (130434430): probable G-protein coupled receptor 132b isoform X1 [K08426]
  gpr132a (130437158): probable G-protein coupled receptor 132 isoform X1 [K08426]
  rxraa (130407741): retinoic acid receptor RXR-alpha-A isoform X1 [K08524]
  rxrga (130418186): retinoic acid receptor RXR-gamma-A [K08524]
  rxrab (130419138): LOW QUALITY PROTEIN: retinoic acid receptor RXR-alpha-B [K08524]
  pparg (130409996): peroxisome proliferator-activated receptor gamma [K08530]
  nr1h3 (130430103): oxysterols receptor LXR-alpha [K08536]
  130413012: carnitine O-palmitoyltransferase 1, liver isoform [K08765; EC 2.3.1.21]
  cpt1ab (130413913): carnitine O-palmitoyltransferase 1, liver isoform [K08765; EC 2.3.1.21]
  cpt1a2b (130426509): carnitine O-palmitoyltransferase 1, liver isoform [K08765; EC 2.3.1.21]
  cpt1aa (130427783): carnitine O-palmitoyltransferase 1, liver isoform [K08765; EC 2.3.1.21]
  cpt1b (130435511): carnitine O-palmitoyltransferase 1, liver isoform [K08765; EC 2.3.1.21]
  arnt (130432715): aryl hydrocarbon receptor nuclear translocator isoform X1 [K09097]
  pbx1a (130418073): pre-B-cell leukemia homeobox 1a isoform X1 [K09355]
  pbx1b (130424325): pre-B-cell leukemia transcription factor 1b isoform X1 [K09355]
  cebpb (130440037): CCAAT/enhancer-binding protein beta [K10048]
  ch25hl2 (130407916): cholesterol 25-hydroxylase [K10223; EC 1.14.99.38]
  ch25hl3 (130418747): cholesterol 25-hydroxylase [K10223; EC 1.14.99.38]
  ch25hl1.2 (130435951): cholesterol 25-hydroxylase [K10223; EC 1.14.99.38]
  ch25h (130439111): cholesterol 25-hydroxylase [K10223; EC 1.14.99.38]
  130439170: cholesterol 25-hydroxylase [K10223; EC 1.14.99.38]
  sirt1 (130432165): NAD-dependent protein deacetylase sirtuin-1 [K11411; EC 2.3.1.286]
  ptgs2a (130415487): prostaglandin G/H synthase 2a [K11987; EC 1.14.99.1]
  ptgs2b (130434102): prostaglandin G/H synthase 2 [K11987; EC 1.14.99.1]
  sgk1 (130409041): serum/glucocorticoid-regulated kinase 1 [K13302; EC 2.7.11.1]
  sgk2b (130432895): serum/glucocorticoid-regulated kinase 1 [K13302; EC 2.7.11.1]
  tgfb1b (130408414): transforming growth factor beta-1 proprotein [K13375]
  tgfb1a (130428583): transforming growth factor, beta 1a [K13375]
  dock1 (130438781): dedicator of cytokinesis protein 1 isoform X1 [K13708]
  atp8a2 (130413427): phospholipid-transporting ATPase [K14802; EC 7.6.2.1]
  atp8a1 (130437692): phospholipid-transporting ATPase [K14802; EC 7.6.2.1]
  pla2g6 (130429729): 85/88 kDa calcium-independent phospholipase A2 isoform X1 [K16343; EC 3.1.1.4]
  thbs1b (130434237): thrombospondin-1 [K16857]
  130436698: thrombospondin-1-like [K16857]
  mfge8b (130413825): lactadherin [K17253]
  mfge8a (130427843): lactadherin [K17253]
  nfatc2a (130409661): LOW QUALITY PROTEIN: nuclear factor of activated T-cells, cytoplasmic 2 [K17332]
  130424484: nuclear factor of activated T-cells, cytoplasmic 2 isoform X1 [K17332]
  nfatc3b (130413999): nuclear factor of activated T-cells, cytoplasmic 3 isoform X1 [K17333]
  nfatc3a (130417968): nuclear factor of activated T-cells, cytoplasmic 3 isoform X1 [K17333]
  nfatc4 (130417989): LOW QUALITY PROTEIN: nuclear factor of activated T-cells, cytoplasmic 4 [K17334]
  dnmt3aa (130434042): DNA (cytosine-5-)-methyltransferase 3 alpha a isoform X1 [K17398; EC 2.1.1.37]
  dnmt3ab (130437075): DNA (cytosine-5)-methyltransferase 3A isoform X1 [K17398; EC 2.1.1.37]
  stab2 (130420358): stabilin-2 [K19013]
  130430041: stabilin-1 [K19020]
  stab1 (130430043): stabilin-1 [K19020]
  ano5a (130413928): anoctamin-5 [K19480]
  ano5b (130432776): anoctamin-5 [K19480]
  ano3 (130413926): anoctamin-3 [K19498]
  ano6 (130421066): anoctamin-6 [K19500]
  ano11 (130409464): anoctamin-7 [K19501]
  ano7 (130429083): anoctamin-7 [K19501]
  130414515: anoctamin-9 [K19503]
  ano9b (130438993): anoctamin-9 [K19503]
  tgfbrap1 (130424474): transforming growth factor-beta receptor-associated protein 1 homolog [K20177]
  si:ch211-266g18.9 (130436711): LOW QUALITY PROTEIN: transforming growth factor-beta receptor-associated protein 1 homolog [K20177]
  vps8 (130408051): vacuolar protein sorting-associated protein 8 homolog [K20178]
  vps11 (130411998): vacuolar protein sorting-associated protein 11 homolog [K20179]
  vps16 (130424808): vacuolar protein sorting-associated protein 16 homolog [K20180]
  vps18 (130434876): vacuolar protein sorting-associated protein 18 homolog [K20181]
  vps33a (130419072): vacuolar protein sorting-associated protein 33A [K20182]
  vps39 (130437175): vam6\/Vps39-like protein isoform X1 [K20183]
  vps41 (130413387): vacuolar protein sorting-associated protein 41 homolog isoform X1 [K20184]
  havcr1 (130408546): hepatitis A virus cellular receptor 1 isoform X1 [K20413]
  130409313: PTB domain-containing engulfment adapter protein 1-like isoform X1 [K23285]
  gulp1b (130424574): PTB domain-containing engulfment adapter protein 1 isoform X1 [K23285]
  gulp1a (130427346): PTB domain-containing engulfment adapter protein 1 isoform X1 [K23285]
  slc66a1 (130439912): solute carrier family 66 (lysosomal lysine-arginine transporter), member 1 [K23678]
  megf10 (130411648): multiple epidermal growth factor-like domains protein 10 [K24068]
  megf11 (130435863): multiple epidermal growth factor-like domains protein 11 isoform X1 [K24068]
  scarf1 (130428664): LOW QUALITY PROTEIN: scavenger receptor class F member 1 [K24318]
  xkr7b (130409332): XK-related protein 4/6/7 [K26811]
  xkr7a (130409401): XK-related protein 4/6/7 [K26811]
  xkr4 (130417390): XK-related protein 4/6/7 [K26811]
  xkr6b (130434850): XK-related protein 4/6/7 [K26811]
  xkr6a (130437287): XK-related protein 4/6/7 [K26811]
  xkr9 (130413606): XK-related protein 9 [K26814]
  atp11b (130429727): phospholipid-transporting ATPase [K26934; EC 7.6.2.1]
  atp11c (130437657): phospholipid-transporting ATPase [K26934; EC 7.6.2.1]
  atp11a (130438949): phospholipid-transporting ATPase [K26934; EC 7.6.2.1]
  cdc50c (130427400): cell cycle control protein 50 [K26935]
  cdc50ab (130434559): cell cycle control protein 50 [K26935]
  tmem30b (130436903): cell cycle control protein 50 [K26935]
  cdc50aa (130437369): cell cycle control protein 50 [K26935]
